Organism: Candidatus Nanosynbacter featherlites. Proteins placed by automatic annotation (unreviewed entries).

Sub-pathway: L-seryl-tRNA(Sec) from L-serine and tRNA(Sec)
Step 1 of 1: serine--tRNA ligase (EC 6.1.1.11). Genes: serS (FBF37_00990, A0A4P9A2P0)
  tRNA(Sec) + L-serine + ATP = L-seryl-tRNA(Sec) + AMP + diphosphate + H(+) [RHEA:42580]
  tRNA(Ser) + L-serine + ATP = L-seryl-tRNA(Ser) + AMP + diphosphate + H(+) [RHEA:12292]

Pathway: selenocysteinyl-tRNA(Sec) biosynthesis (aminoacyl-trna biosynthesis) in Candidatus Nanosynbacter featherlites.
